Murein Biosynthesis in Dysgonomonas macrotermitis DSM 27370
Subsystem of EMBL GEMs Dysgonomonas macrotermitis DSM 27370, a genome-scale metabolic model of Dysgonomonas macrotermitis DSM 27370. It holds 13 reactions and 8 genes.
The model file names no subsystems; reactions are grouped by the subsystem or pathway that their identifiers have in BiGG, VMH, KEGG or MetaCyc, so a group may be only a fragment of its pathway.

1. N-Acetylneuraminate pyruvate-lyase (ACNPLYS), EC 2.5.1.56
   N-Acetyl-D-mannosamine + H2O + Phosphoenolpyruvate => N-Acetylneuraminate + Phosphate  (cytosol)
   Genes: WP_062178501.1

2. Murein D,D-carboxypeptidase (murein5p3p) (periplasm) (MDDCP5pp), EC 3.4.16.4
   H2O + Two linked disacharide pentapeptide and tripeptide murein units (uncrosslinked, middle of chain) => D-Alanine + Two linked disacharide tetrapeptide and tripeptide murein units (uncrosslinked, middle of chain)  (periplasm)
   Genes: WP_062175287.1

3. Murein L,D-carboxypeptidase (murein4p3p) (periplasm) (MLDCP2Bpp), EC 3.4.17.13
   H2O + Two linked disacharide tetrapeptide and tripeptide murein units (uncrosslinked, middle of chain) => D-Alanine + Two linked disacharide tripeptide murein units (uncrosslinked, middle of chain)  (periplasm)

4. Murein polymerizing transglycosylase (MPTG)
   2 Undecaprenyl-diphospho-N-acetylmuramoyl-(N-acetylglucosamine)-L-ala-D-glu-meso-2,6-diaminopimeloyl-D-ala-D-ala [cytosol] => 2 H+ [cytosol] + 2 Undecaprenyl diphosphate [cytosol] + Two linked disacharide pentapeptide murein units (uncrosslinked, middle of chain) [periplasm]
   Genes: WP_062175531.1 or WP_062175594.1 or WP_062176025.1 or WP_062184173.1

5. Murein crosslinking transpeptidase 1A:(A2pm->D-ala) (periplasm) (MCTP1App)
   Two linked disacharide pentapeptide murein units (uncrosslinked, middle of chain) => D-Alanine + Two disacharide linked murein units, pentapeptide crosslinked tetrapeptide (A2pm->D-ala) (middle of chain)  (periplasm)
   Genes: WP_062176025.1 or WP_062182434.1

6. Murein D,D-carboxypeptidase (murein5px4p) (periplasm) (MDDCP1pp), EC 3.4.16.4
   H2O + Two disacharide linked murein units, pentapeptide crosslinked tetrapeptide (A2pm->D-ala) (middle of chain) => D-Alanine + Two disacharide linked murein units, tetrapeptide corsslinked tetrapeptide (A2pm->D-ala) (middle of chain)  (periplasm)
   Genes: WP_062175287.1

7. Murein crosslinking transpeptidase 1B:(A2pm->A2pm) (periplasm) (MCTP1Bpp)
   Two linked disacharide pentapeptide murein units (uncrosslinked, middle of chain) => D-Alanyl-D-alanine + Two disacharide linked murein units, pentapeptide corsslinked tripeptide (A2pm->A2pm) (middle of chain)  (periplasm)
   Genes: WP_062176025.1 or WP_062182434.1

8. Murein D,D-carboxypeptidase (murein5p5p) (periplasm) (MDDCP3pp), EC 3.4.16.4
   H2O + Two linked disacharide pentapeptide murein units (uncrosslinked, middle of chain) => D-Alanine + Two linked disacharide pentapeptide and tetrapeptide murein units (uncrosslinked, middle of chain)  (periplasm)
   Genes: WP_062175287.1

9. Murein D,D-carboxypeptidase (murein5p4p) (periplasm) (MDDCP4pp), EC 3.4.16.4
   H2O + Two linked disacharide pentapeptide and tetrapeptide murein units (uncrosslinked, middle of chain) => D-Alanine + Two linked disacharide tetrapeptide murein units (uncrosslinked, middle of chain)  (periplasm)
   Genes: WP_062175287.1

10. Murein L,D-carboxypeptidase (murein4p4p) (periplasm) (MLDCP1Bpp), EC 3.4.17.13
   H2O + Two linked disacharide tetrapeptide murein units (uncrosslinked, middle of chain) => D-Alanine + Two linked disacharide tetrapeptide and tripeptide murein units (uncrosslinked, middle of chain)  (periplasm)

11. Murein polymerizing transglycosylase 2 (three linked units) (MPTG2)
   Undecaprenyl-diphospho-N-acetylmuramoyl-(N-acetylglucosamine)-L-ala-D-glu-meso-2,6-diaminopimeloyl-D-ala-D-ala [cytosol] + Two linked disacharide pentapeptide murein units (uncrosslinked, middle of chain) [periplasm] => H+ [cytosol] + Undecaprenyl diphosphate [cytosol] + Three linked disacharide pentapeptide murein units (uncrosslinked, middle of chain) [periplasm]
   Genes: WP_062175486.1 or WP_062176025.1 or WP_062184173.1

12. Murein crosslinking transpeptidase 1A:(A2pm->D-ala) (periplasm) (MCTP2App)
   Three linked disacharide pentapeptide murein units (uncrosslinked, middle of chain) => 2 D-Alanine + Three disacharide linked murein units (pentapeptide crosslinked tetrapeptide (A2pm->D-ala) tetrapeptide corsslinked tetrapeptide (A2pm->D-ala)) (middle of chain)  (periplasm)
   Genes: WP_062176025.1 or WP_062182434.1

13. Murein D,D-carboxypeptidase (murein5px4px4p) (periplasm) (MDDCP2pp), EC 3.4.16.4
   H2O + Three disacharide linked murein units (pentapeptide crosslinked tetrapeptide (A2pm->D-ala) tetrapeptide corsslinked tetrapeptide (A2pm->D-ala)) (middle of chain) => D-Alanine + Three disacharide linked murein units (tetrapeptide crosslinked tetrapeptide (A2pm->D-ala) & tetrapeptide corsslinked tetrapeptide (A2pm->D-ala)) (middle of chain)  (periplasm)
   Genes: WP_062175287.1